One subsystem of AGORA2 Ureibacillus thermosphaericus str Thermo BF, a genome-scale metabolic model of Ureibacillus thermosphaericus str Thermo BF, version 2.01: 8 reactions and 10 genes.

1. Glycoaldehyde:CO2 ligase, EC 4.1.1.40
   CO2 + glycolaldehyde => H+ + 3-hydroxypyruvate  (cytosol)
   Genes: g.24961.CDS.1190

2. glu-L[c]:ferredoxin oxidoreductase (transaminating), EC 1.4.7.1
   Oxidized ferredoxin + 2 L-glutamate <=> 2-Oxoglutarate + Reduced ferredoxin + L-glutamine  (cytosol)
   Genes: 1160707.3.2587_5.peg

3. Glyoxylate synthase, reversible, EC 2.3.3.9
   CoA + H+ + L-malate <=> Acetyl-CoA + glyoxylate + H2O  (cytosol)
   Genes: 1160707.3.2507_45.peg

4. Glyoxylate Oxidase
   glyoxylate + H2O + NAD+ => 2 H+ + NADH + oxalate(2-)  (cytosol)
   Genes: g.24961.CDS.2387 or g.24961.CDS.1290 or g.24961.CDS.1639 or g.24961.CDS.1786

5. Phosphoglycolate Phosphatase, EC 3.1.3.18
   2-phosphonatoglycolate(3-) + H2O => glycolate + phosphate  (cytosol)
   Genes: g.24961.CDS.1628

6. (R,R)-tartrate carboxy-lyase (D-glycerate-forming), EC 4.1.1.73
   H+ + L-tartrate <=> CO2 + D-glycerate  (cytosol)
   Genes: g.24961.CDS.1109

7. tartronate semialdehyde reductase, NADP, EC 1.1.1.60
   2-Hydroxy-3-oxopropanoate + H+ + NADPH <=> D-glycerate + NADP+  (cytosol)
   Genes: g.24961.CDS.1294 or g.24961.CDS.1294

8. tartronate semialdehyde reductase irreversible
   2-Hydroxy-3-oxopropanoate + H+ + NADH => D-glycerate + NAD+  (cytosol)
   Genes: g.24961.CDS.1294 or g.24961.CDS.1294

Subsystem: Glyoxylate and dicarboxylate metabolism